Nicotinate and nicotinamide metabolism in Butyricimonas faecalis
Subsystem of 2093856.3 (emmamglass/ProbioticsAndWomensHealth), a genome-scale metabolic model of Butyricimonas faecalis. It holds 11 reactions and 12 genes.
The model file names no subsystems; reactions are grouped by the subsystem or pathway that their identifiers have in BiGG, VMH, KEGG or MetaCyc, so a group may be only a fragment of its pathway.
Gene identifiers with a prefix, such as buy:D8S85_04705, appear to be sequence matches in KEGG and can belong to other species.

1. L-Aspartate Oxidase (rxn20003_c), EC 1.4.3.16
   O2 + L-Aspartate → Iminoaspartate + H2O2  (cytosol)
   Genes: buy:D8S85_04705

2. Quinolinate Synthase (rxn20661_c), EC 2.5.1.72
   Glycerone-phosphate + Iminoaspartate → 2 H2O + Phosphate + H+ + Quinolinate  (cytosol)
   Genes: saga:M5M_19155 or buy:D8S85_04715

3. Nicotinate D-ribonucleoside:orthophosphate ribosyltransferase (rxn01647_c), EC 2.4.2.1
   Nicotinate D-ribonucleoside + Phosphate ⇌ H+ + Niacin + Ribose 1-phosphate  (cytosol)
   Genes: buy:D8S85_17890

4. Nicotinate Phosphoribosyltransferase (rxn31946_c), EC 2.4.2.11
   Nicotinate ribonucleotide + PPi ⇌ PRPP + Niacin  (cytosol)
   Genes: aaxa:NCTC10138_01451 or buy:D8S85_06575

5. Nicotinamidase (rxn38280_c), EC 3.5.1.19, 3.5.1.4
   H2O + Nicotinamide ⇌ NH3 + Niacin  (cytosol)
   Genes: buy:D8S85_06580

6. N-Ribosylnicotinamide:orthophosphate ribosyltransferase (rxn01646_c), EC 2.4.2.1
   N-Ribosylnicotinamide + Phosphate ⇌ Nicotinamide + H+ + Ribose 1-phosphate  (cytosol)
   Genes: buy:D8S85_17890

7. Nicotinamide-D-ribonucleotide amidohydrolase (rxn01669_c), EC 3.5.1.42
   Nicotinamide ribonucleotide + H2O ⇌ NH3 + Nicotinate ribonucleotide  (cytosol)
   Genes: buy:D8S85_06480

8. Atp:Nicotinamide-Nucleotide Adenylyltransferase, Nucleus (rxn35310_c), EC 2.7.7.1, 2.7.7.18
   ATP + Nicotinate ribonucleotide → PPi + Deamido-NAD  (cytosol)
   Genes: bex:A11Q_2530 or buy:D8S85_14135

9. Nad(+) Synthase (Glutamine-Hydrolysing) (rxn33083_c), EC 6.3.5.1
   Deamido-NAD + H2O + ATP + L-Glutamine → NAD + PPi + AMP + L-Glutamate + 2 H+  (cytosol)
   Genes: buy:D8S85_08810

10. Rxnbwi-19.X (rxn38696_c), EC 2.7.1.23
   ATP + NAD ⇌ NADP + ADP + H+  (cytosol)
   Genes: buy:D8S85_08135

11. Atp:Nicotinamide-Nucleotide Adenylyltransferase, Nucleus (rxn35311_c), EC 2.7.7.1, 2.7.7.18
   ATP + Nicotinamide ribonucleotide ⇌ NAD + PPi  (cytosol)
   Genes: bex:A11Q_2530 or buy:D8S85_14135